# Glycerolipid metabolism - Nicoliella spurrieriana
KEGG pathway lbe00561
Organism: Nicoliella spurrieriana (Prokaryotes > Bacteria > Bacilli > Nicoliella)
Projected from a reference pathway through KEGG orthologs, so not all of it need apply to this organism.
Class: Metabolism > Lipid metabolism

Reactions:
  1-Acyl-sn-glycerol 3-phosphate => Phosphatidate. Phosphatidate + CoA <=> 1-Acyl-sn-glycerol 3-phosphate + Acyl-CoA (R02241, EC 2.3.1.51). Catalysed by 1-acyl-sn-glycerol-3-phosphate acyltransferase: MOO44_06255.
  Glycerol => sn-Glycerol 3-phosphate. ATP + Glycerol <=> ADP + sn-Glycerol 3-phosphate (R00847, EC 2.7.1.30). Catalysed by glycerol kinase: glpK (MOO44_06955).
  Acyl phosphate + sn-Glycerol 3-phosphate => 1-Acyl-sn-glycerol 3-phosphate. Acyl phosphate + sn-Glycerol 3-phosphate <=> 1-Acyl-sn-glycerol 3-phosphate + Orthophosphate (R12241, EC 2.3.1.275). Catalysed by acyl phosphate:glycerol-3-phosphate acyltransferase: plsY (MOO44_06720).
  1,2-Diacyl-sn-glycerol => Phosphatidate. ATP + 1,2-Diacyl-sn-glycerol <=> ADP + Phosphatidate (R02240, EC 2.7.1.107). Catalysed by diacylglycerol kinase (ATP): MOO44_05585.
  Diglucosyldiacylglycerol => Glycerophosphoglycoglycerolipid. Phosphatidylglycerol + Diglucosyldiacylglycerol <=> 1,2-Diacyl-sn-glycerol + Glycerophosphoglycoglycerolipid (R05081, EC 2.7.8.20). Catalysed by lipoteichoic acid synthase: MOO44_03000, MOO44_05750.
  1,2-Diacyl-sn-glycerol => 1,2-Diacyl-3-alpha-D-glucosyl-sn-glycerol. UDP-glucose + 1,2-Diacyl-sn-glycerol <=> UDP + 1,2-Diacyl-3-alpha-D-glucosyl-sn-glycerol (R10850, EC 2.4.1.337). Catalysed by 1,2-diacylglycerol 3-alpha-glucosyltransferase: MOO44_05735.
  alpha-Kojibiosyldiacylglycerol => Glycerophosphoglycoglycerolipid. Phosphatidylglycerol + alpha-Kojibiosyldiacylglycerol <=> 1,2-Diacyl-sn-glycerol + Glycerophosphoglycoglycerolipid (R10849, EC 2.7.8.20). Catalysed by lipoteichoic acid synthase: MOO44_03000, MOO44_05750.
  Acyl-[acyl-carrier protein] => Acyl phosphate. Acyl-[acyl-carrier protein] + Orthophosphate <=> Acyl phosphate + Acyl-carrier protein (R12240, EC 2.3.1.274). Catalysed by phosphate acyltransferase: plsX (MOO44_07035).
